# Lysine degradation - Mycobacterium avium 104
KEGG pathway mav00310
Organism: Mycobacterium avium 104 (Prokaryotes > Bacteria > Actinomycetota > Mycobacterium)
Genes are placed on KEGG's reference pathway by orthology. The organism may not use every step.
Class: Metabolism > Amino acid metabolism

## Reactions
- 5-Aminopentanoate <=> 5-Oxopentanoate. 5-Aminopentanoate + 2-Oxoglutarate <=> 5-Oxopentanoate + L-Glutamate (R02274, EC 2.6.1.48). Catalysed by 4-aminobutyrate aminotransferase / (S)-3-amino-2-methylpropionate transaminase / 5-aminovalerate transaminase: gabT (MAV_3470).
- 5-Oxopentanoate <=> Glutarate. 5-Oxopentanoate + NAD+ + H2O <=> Glutarate + NADH + H+ (R02401, EC 1.2.1.20). Catalysed by succinate-semialdehyde dehydrogenase / glutarate-semialdehyde dehydrogenase: MAV_4936.
- Glutaryl-CoA => Crotonoyl-CoA. Glutaryl-CoA + Electron-transferring flavoprotein <=> Crotonoyl-CoA + Reduced electron-transferring flavoprotein + CO2 (R02488, EC 1.3.8.6). Catalysed by glutaryl-CoA dehydrogenase: MAV_4767.
- Crotonoyl-CoA => (S)-3-Hydroxybutanoyl-CoA. (S)-3-Hydroxybutanoyl-CoA <=> Crotonoyl-CoA + H2O (R03026, EC 4.2.1.17). Catalysed by enoyl-CoA hydratase: MAV_1195, MAV_1678, MAV_3307, MAV_3904; 3-hydroxyacyl-CoA dehydrogenase / enoyl-CoA hydratase / 3-hydroxybutyryl-CoA epimerase: MAV_0981, MAV_2701.
- (S)-3-Hydroxybutanoyl-CoA <=> Acetoacetyl-CoA. (S)-3-Hydroxybutanoyl-CoA + NAD+ <=> Acetoacetyl-CoA + NADH + H+ (R01975, EC 1.1.1.35). Catalysed by 3-hydroxyacyl-CoA dehydrogenase / enoyl-CoA hydratase / 3-hydroxybutyryl-CoA epimerase: MAV_0981, MAV_2701.
- Acetoacetyl-CoA => Acetyl-CoA. 2 Acetyl-CoA <=> CoA + Acetoacetyl-CoA (R00238, EC 2.3.1.16, 2.3.1.9). Catalysed by acetyl-CoA C-acetyltransferase: MAV_0636, MAV_0980, MAV_1076, MAV_1198, MAV_1544, MAV_1573, MAV_1596, MAV_1817, MAV_1842, MAV_1863, MAV_2127, MAV_2557, MAV_2584, MAV_2702, MAV_2851, MAV_4915, MAV_5079, MAV_5081.
- L-2-Aminoadipate 6-semialdehyde <=> L-2-Aminoadipate (R13037). Catalysed by L-aminoadipate-semialdehyde dehydrogenase: MAV_4265.
- Enzyme N6-(dihydrolipoyl)lysine => Enzyme N6-(lipoyl)lysine. Enzyme N6-(dihydrolipoyl)lysine + NAD+ <=> Enzyme N6-(lipoyl)lysine + NADH + H+ (R07618, EC 1.8.1.4). Catalysed by dihydrolipoyl dehydrogenase: lpdA (MAV_4687).
- 4-Trimethylammoniobutanal => 4-Trimethylammoniobutanoate. 4-Trimethylammoniobutanal + NAD+ + H2O <=> 4-Trimethylammoniobutanoate + NADH + H+ (R03283, EC 1.2.1.3). Catalysed by aldehyde dehydrogenase (NAD+): MAV_0713, MAV_0944, MAV_1275, MAV_1340, MAV_1643, MAV_1825, MAV_1922, MAV_1944, MAV_2564, MAV_2647, MAV_4946, MAV_5095, MAV_5147, MAV_5202.
